Lipoic acid metabolism - Myotis lucifugus (little brown bat)
KEGG pathway mlf00785
Organism: Myotis lucifugus (little brown bat) (Eukaryotes > Animals > Mammals > Chiroptera)
Projected from a reference pathway through KEGG orthologs, so not all of it need apply to this organism.
Class: Metabolism > Metabolism of cofactors and vitamins

Pyruvate oxidation, pyruvate => acetyl-CoA (module M00307, complete in this genome):
Step 1: Pyruvate + Thiamin diphosphate => 2-(alpha-Hydroxyethyl)thiamine diphosphate. Pyruvate + Thiamin diphosphate <=> 2-(alpha-Hydroxyethyl)thiamine diphosphate + CO2 (R00014, EC 1.2.4.1). Catalysed by pyruvate dehydrogenase E1 component subunit alpha: PDHA2 (102428851), PDHA1 (102436339); pyruvate dehydrogenase E1 component subunit beta: PDHB (102429536).
Step 2: 2-(alpha-Hydroxyethyl)thiamine diphosphate + Enzyme N6-(lipoyl)lysine <=> [Dihydrolipoyllysine-residue acetyltransferase] S-acetyldihydrolipoyllysine + Thiamin diphosphate (R03270, EC 1.2.4.1). Catalysed by pyruvate dehydrogenase E1 component subunit alpha: PDHA2, PDHA1; pyruvate dehydrogenase E1 component subunit beta: PDHB.
Step 3: [Dihydrolipoyllysine-residue acetyltransferase] S-acetyldihydrolipoyllysine => Acetyl-CoA + Enzyme N6-(dihydrolipoyl)lysine. Acetyl-CoA + Enzyme N6-(dihydrolipoyl)lysine <=> CoA + [Dihydrolipoyllysine-residue acetyltransferase] S-acetyldihydrolipoyllysine (R02569, EC 2.3.1.12). Catalysed by pyruvate dehydrogenase E2 component (dihydrolipoyllysine-residue acetyltransferase): DLAT (102438729).
- Alternative to steps 1-3: Pyruvate => Acetyl-CoA. Pyruvate + CoA + NAD+ <=> Acetyl-CoA + CO2 + NADH + H+ (R00209, EC 1.2.1.104). Catalysed by pyruvate dehydrogenase E1 component subunit alpha: PDHA2, PDHA1; pyruvate dehydrogenase E1 component subunit beta: PDHB; dihydrolipoyl dehydrogenase: DLD (102438609); pyruvate dehydrogenase E2 component (dihydrolipoyllysine-residue acetyltransferase): DLAT.
Step 4: Enzyme N6-(dihydrolipoyl)lysine <=> Enzyme N6-(lipoyl)lysine. Enzyme N6-(dihydrolipoyl)lysine + NAD+ <=> Enzyme N6-(lipoyl)lysine + NADH + H+ (R07618, EC 1.8.1.4). Catalysed by dihydrolipoyl dehydrogenase: DLD.

Glycine cleavage system (module M00621, complete in this genome):
Step 1: Glycine + Lipoylprotein <=> [Protein]-S8-aminomethyldihydrolipoyllysine + CO2 (R03425, EC 1.4.4.2). Catalysed by glycine cleavage system P protein (glycine dehydrogenase): GLDC (102422643).
Step 2: [Protein]-S8-aminomethyldihydrolipoyllysine + Tetrahydrofolate <=> Dihydrolipoylprotein + 5,10-Methylenetetrahydrofolate + Ammonia (R04125, EC 2.1.2.10). Catalysed by glycine cleavage system T protein (aminomethyltransferase): AMT (102423671).
Step 3: Dihydrolipoylprotein <=> Lipoylprotein. Dihydrolipoylprotein + NAD+ <=> Lipoylprotein + NADH + H+ (R03815, EC 1.8.1.4). Catalysed by dihydrolipoyl dehydrogenase: DLD.
Step 4: From the substrate of step 2: Glycine + Tetrahydrofolate => Ammonia + 5,10-Methylenetetrahydrofolate. Glycine + Tetrahydrofolate + NAD+ <=> 5,10-Methylenetetrahydrofolate + Ammonia + CO2 + NADH + H+ (R01221, EC 1.4.1.27). Catalysed by glycine cleavage system P protein (glycine dehydrogenase): GLDC; dihydrolipoyl dehydrogenase: DLD; glycine cleavage system T protein (aminomethyltransferase): AMT; glycine cleavage system H protein: GCSH (102435920).

Lipoic acid biosynthesis, animals and bacteria, octanoyl-ACP => dihydrolipoyl-H => dihydrolipoyl-E2 (module M00883, complete in this genome):
Step 1: Octanoyl-[acp] => [Glycine cleavage system H]-N6-octanoyl-L-lysine. Octanoyl-[acp] + Glycine cleavage system H <=> [Glycine cleavage system H]-N6-octanoyl-L-lysine + Acyl-carrier protein (R12428, EC 2.3.1.181). Catalysed by lipoyl(octanoyl) transferase 2: LIPT2 (102433808).
Step 2: [Glycine cleavage system H]-N6-octanoyl-L-lysine => Dihydrolipoylprotein. [Glycine cleavage system H]-N6-octanoyl-L-lysine + [Fe-S] cluster scaffold protein carrying a [4Fe-4S]2+ cluster + 2 S-Adenosyl-L-methionine + 2 Reduced [2Fe-2S] ferredoxin + 8 H+ <=> Dihydrolipoylprotein + [Fe-S] cluster scaffold protein + 2 Hydrogen sulfide + 4 Fe2+ + 2 L-Methionine + 2 5'-Deoxyadenosine + 2 Oxidized [2Fe-2S] ferredoxin (R12424, EC 2.8.1.8). Catalysed by lipoyl synthase: LIAS (102420435).
Step 3: Dihydrolipoylprotein => Enzyme N6-(dihydrolipoyl)lysine. Dihydrolipoylprotein + Lipoyl-carrier protein E2 <=> Glycine cleavage system H + Enzyme N6-(dihydrolipoyl)lysine (R12432, EC 2.3.1.204). Catalysed by lipoyltransferase 1: LIPT1 (102436281).

Lipoic acid biosynthesis, plants and bacteria, octanoyl-ACP => dihydrolipoyl-E2/H (module M00881, partly present):
Step 1: Octanoyl-[acp] => [Lipoyl-carrier protein E2]-N6-octanoyl-L-lysine. Octanoyl-[acp] + Lipoyl-carrier protein E2 <=> [Lipoyl-carrier protein E2]-N6-octanoyl-L-lysine + Acyl-carrier protein (R12427, EC 2.3.1.181). Catalysed by lipoyltransferase 1: LIPT1.
Step 2: [Lipoyl-carrier protein E2]-N6-octanoyl-L-lysine => Enzyme N6-(dihydrolipoyl)lysine. [Lipoyl-carrier protein E2]-N6-octanoyl-L-lysine + [Fe-S] cluster scaffold protein carrying a [4Fe-4S]2+ cluster + 2 S-Adenosyl-L-methionine + 2 Reduced [2Fe-2S] ferredoxin + 8 H+ <=> Enzyme N6-(dihydrolipoyl)lysine + [Fe-S] cluster scaffold protein + 2 Hydrogen sulfide + 4 Fe2+ + 2 L-Methionine + 2 5'-Deoxyadenosine + 2 Oxidized [2Fe-2S] ferredoxin (R12423, EC 2.8.1.8). Catalysed by lipoyl synthase: LIAS.
Step 3: From the substrate of step 1: Octanoyl-[acp] => [Glycine cleavage system H]-N6-octanoyl-L-lysine. Reaction R12428 (LIPT2), as in step 1 of module M00883.
Step 4: [Glycine cleavage system H]-N6-octanoyl-L-lysine => Dihydrolipoylprotein. Reaction R12424 (LIAS), as in step 2 of module M00883.

Further reactions:
- Links Enzyme N6-(dihydrolipoyl)lysine + 2-Methylpropanoyl-CoA and [Dihydrolipoyllysine-residue (2-methylpropanoyl)transferase] S-(2-methylpropanoyl)dihydrolipoyllysine. 2-Methylpropanoyl-CoA + Enzyme N6-(dihydrolipoyl)lysine <=> CoA + [Dihydrolipoyllysine-residue (2-methylpropanoyl)transferase] S-(2-methylpropanoyl)dihydrolipoyllysine (R02662, EC 2.3.1.168). Catalysed by 2-oxoisovalerate dehydrogenase E2 component (dihydrolipoyl transacylase): DBT (102424366).
- Links Enzyme N6-(dihydrolipoyl)lysine + (S)-2-Methylbutanoyl-CoA and [Dihydrolipoyllysine-residue (2-methylpropanoyl)transferase] S-(2-methylbutanoyl)dihydrolipoyllysine. (S)-2-Methylbutanoyl-CoA + Enzyme N6-(dihydrolipoyl)lysine <=> CoA + [Dihydrolipoyllysine-residue (2-methylpropanoyl)transferase] S-(2-methylbutanoyl)dihydrolipoyllysine (R03174, EC 2.3.1.168). Catalysed by 2-oxoisovalerate dehydrogenase E2 component (dihydrolipoyl transacylase): DBT.
- Links Enzyme N6-(dihydrolipoyl)lysine + 3-Methylbutanoyl-CoA and [Dihydrolipoyllysine-residue (2-methylpropanoyl)transferase] S-(3-methylbutanoyl)dihydrolipoyllysine. 3-Methylbutanoyl-CoA + Enzyme N6-(dihydrolipoyl)lysine <=> CoA + [Dihydrolipoyllysine-residue (2-methylpropanoyl)transferase] S-(3-methylbutanoyl)dihydrolipoyllysine (R04097, EC 2.3.1.168). Catalysed by 2-oxoisovalerate dehydrogenase E2 component (dihydrolipoyl transacylase): DBT.
- 2-Oxoglutarate + Thiamin diphosphate => 3-Carboxy-1-hydroxypropyl-ThPP. 2-Oxoglutarate + Thiamin diphosphate <=> 3-Carboxy-1-hydroxypropyl-ThPP + CO2 (R00621, EC 1.2.4.2). Catalysed by 2-oxoglutarate dehydrogenase E1 component: OGDH (102425844), OGDHL (102426833).
- 3-Carboxy-1-hydroxypropyl-ThPP + Enzyme N6-(lipoyl)lysine <=> [Dihydrolipoyllysine-residue succinyltransferase] S-succinyldihydrolipoyllysine + Thiamin diphosphate (R03316, EC 1.2.4.2). Catalysed by 2-oxoglutarate dehydrogenase E1 component: OGDH, OGDHL.
- Links Thiamin diphosphate + 3-Methyl-2-oxobutanoic acid and 2-Methyl-1-hydroxypropyl-ThPP. 3-Methyl-2-oxobutanoic acid + Thiamin diphosphate <=> 2-Methyl-1-hydroxypropyl-ThPP + CO2 (R07599, EC 1.2.4.4). Catalysed by 2-oxoisovalerate dehydrogenase E1 component subunit alpha: BCKDHA (102429047); 2-oxoisovalerate dehydrogenase E1 component subunit beta: BCKDHB (102423382).
- Links 2-Methyl-1-hydroxypropyl-ThPP + Enzyme N6-(lipoyl)lysine and Thiamin diphosphate + [Dihydrolipoyllysine-residue (2-methylpropanoyl)transferase] S-(2-methylpropanoyl)dihydrolipoyllysine. 2-Methyl-1-hydroxypropyl-ThPP + Enzyme N6-(lipoyl)lysine <=> [Dihydrolipoyllysine-residue (2-methylpropanoyl)transferase] S-(2-methylpropanoyl)dihydrolipoyllysine + Thiamin diphosphate (R07600, EC 1.2.4.4). Catalysed by 2-oxoisovalerate dehydrogenase E1 component subunit alpha: BCKDHA; 2-oxoisovalerate dehydrogenase E1 component subunit beta: BCKDHB.
- Links Thiamin diphosphate + 4-Methyl-2-oxopentanoate and 3-Methyl-1-hydroxybutyl-ThPP. 4-Methyl-2-oxopentanoate + Thiamin diphosphate <=> 3-Methyl-1-hydroxybutyl-ThPP + CO2 (R07601, EC 1.2.4.4). Catalysed by 2-oxoisovalerate dehydrogenase E1 component subunit alpha: BCKDHA; 2-oxoisovalerate dehydrogenase E1 component subunit beta: BCKDHB.
- Links 3-Methyl-1-hydroxybutyl-ThPP + Enzyme N6-(lipoyl)lysine and Thiamin diphosphate + [Dihydrolipoyllysine-residue (2-methylpropanoyl)transferase] S-(3-methylbutanoyl)dihydrolipoyllysine. 3-Methyl-1-hydroxybutyl-ThPP + Enzyme N6-(lipoyl)lysine <=> [Dihydrolipoyllysine-residue (2-methylpropanoyl)transferase] S-(3-methylbutanoyl)dihydrolipoyllysine + Thiamin diphosphate (R07602, EC 1.2.4.4). Catalysed by 2-oxoisovalerate dehydrogenase E1 component subunit alpha: BCKDHA; 2-oxoisovalerate dehydrogenase E1 component subunit beta: BCKDHB.
- Links Thiamin diphosphate + (S)-3-Methyl-2-oxopentanoic acid and 2-Methyl-1-hydroxybutyl-ThPP. (S)-3-Methyl-2-oxopentanoic acid + Thiamin diphosphate <=> 2-Methyl-1-hydroxybutyl-ThPP + CO2 (R07603, EC 1.2.4.4). Catalysed by 2-oxoisovalerate dehydrogenase E1 component subunit alpha: BCKDHA; 2-oxoisovalerate dehydrogenase E1 component subunit beta: BCKDHB.
- Links 2-Methyl-1-hydroxybutyl-ThPP + Enzyme N6-(lipoyl)lysine and Thiamin diphosphate + [Dihydrolipoyllysine-residue (2-methylpropanoyl)transferase] S-(2-methylbutanoyl)dihydrolipoyllysine. 2-Methyl-1-hydroxybutyl-ThPP + Enzyme N6-(lipoyl)lysine <=> [Dihydrolipoyllysine-residue (2-methylpropanoyl)transferase] S-(2-methylbutanoyl)dihydrolipoyllysine + Thiamin diphosphate (R07604, EC 1.2.4.4). Catalysed by 2-oxoisovalerate dehydrogenase E1 component subunit alpha: BCKDHA; 2-oxoisovalerate dehydrogenase E1 component subunit beta: BCKDHB.
- Thiamin diphosphate + 2-Oxoadipate => 4-Carboxy-1-hydroxybutyryl-ThPP. 2-Oxoadipate + Thiamin diphosphate <=> 4-Carboxy-1-hydroxybutyryl-ThPP + CO2 (R13166, EC 1.2.4.-). Catalysed by 2-oxoadipate dehydrogenase E1 component: DHTKD1 (102420365).
- 4-Carboxy-1-hydroxybutyryl-ThPP + Enzyme N6-(lipoyl)lysine <=> [Dihydrolipoyllysine-residue succinyltransferase] S-glutaryldihydrolipoyllysine + Thiamin diphosphate (R13167, EC 1.2.4.-). Catalysed by 2-oxoadipate dehydrogenase E1 component: DHTKD1.
- [Dihydrolipoyllysine-residue succinyltransferase] S-glutaryldihydrolipoyllysine => Enzyme N6-(dihydrolipoyl)lysine + Glutaryl-CoA. Glutaryl-CoA + Enzyme N6-(dihydrolipoyl)lysine <=> CoA + [Dihydrolipoyllysine-residue succinyltransferase] S-glutaryldihydrolipoyllysine (R02571, EC 2.3.1.61). Catalysed by 2-oxoglutarate dehydrogenase E2 component (dihydrolipoamide succinyltransferase): DLST (102426316).
- [Dihydrolipoyllysine-residue succinyltransferase] S-succinyldihydrolipoyllysine => Succinyl-CoA + Enzyme N6-(dihydrolipoyl)lysine. Succinyl-CoA + Enzyme N6-(dihydrolipoyl)lysine <=> CoA + [Dihydrolipoyllysine-residue succinyltransferase] S-succinyldihydrolipoyllysine (R02570, EC 2.3.1.61). Catalysed by 2-oxoglutarate dehydrogenase E2 component (dihydrolipoamide succinyltransferase): DLST.
- (R)-Lipoate => Lipoyl-AMP. ATP + (R)-Lipoate <=> Diphosphate + Lipoyl-AMP (R07770, EC 6.3.1.20). Catalysed by medium-chain acyl-CoA ligase / lipoate-activating enzyme: 102421623, 102425858, 102433003, 102433316.
- Lipoyl-AMP => Enzyme N6-(lipoyl)lysine. Lipoyl-AMP + Lipoyl-carrier protein E2 <=> Enzyme N6-(lipoyl)lysine + AMP (R12450). Catalysed by lipoyltransferase 1: LIPT1.

Modules complete in this genome:
- Glycine cleavage system (M00621)
- Pyruvate oxidation, pyruvate => acetyl-CoA (M00307)
- Lipoic acid biosynthesis, eukaryotes, octanoyl-ACP => dihydrolipoyl-H (M00882)
- Lipoic acid biosynthesis, animals and bacteria, octanoyl-ACP => dihydrolipoyl-H => dihydrolipoyl-E2 (M00883)
